GMP biosynthesis in Lacrimispora celerecrescens

Class: Purine metabolism. Proteins placed by automatic annotation (unreviewed entries).

Sub-pathway: GMP from XMP (L-Gln route)
Step 1 of 1: GMP synthase (glutamine-hydrolyzing) (EC 6.3.5.2). Genes: guaA (IO98_08665, A0A084JP99)
  XMP + L-glutamine + ATP + H2O = GMP + L-glutamate + AMP + diphosphate + 2 H(+) [RHEA:11680]
